IMP biosynthesis via de novo pathway in Methylobacterium aquaticum

Class: Purine metabolism. Proteins placed by automatic annotation (unreviewed entries).

Sub-pathway: IMP from 5-formamido-1-(5-phospho-D-ribosyl)imidazole-4-carboxamide
Step 1 of 1: IMP cyclohydrolase (EC 3.5.4.10); phosphoribosylaminoimidazolecarboxamide formyltransferase (EC 2.1.2.3). Genes: purH (Maq22A_c02060, A0A0C6FFT8), purH (VP06_12705, A0A0J6V8F0)
  IMP + H2O = 5-formamido-1-(5-phospho-D-ribosyl)imidazole-4-carboxamide [RHEA:18445]
  (6R)-10-formyltetrahydrofolate + 5-amino-1-(5-phospho-beta-D-ribosyl)imidazole-4-carboxamide = 5-formamido-1-(5-phospho-D-ribosyl)imidazole-4-carboxamide + (6S)-5,6,7,8-tetrahydrofolate [RHEA:22192]

Sub-pathway: N(1)-(5-phospho-D-ribosyl)glycinamide from 5-phospho-alpha-D-ribose 1-diphosphate
Step 1 of 2: amidophosphoribosyltransferase (EC 2.4.2.14). Genes: purF (Maq22A_c11450, A0A0C6EZ38), purF (VP06_22250, A0A0J6UVP7)
  5-phospho-beta-D-ribosylamine + L-glutamate + diphosphate = 5-phospho-alpha-D-ribose 1-diphosphate + L-glutamine + H2O [RHEA:14905]
Step 2 of 2: phosphoribosylamine--glycine ligase (EC 6.3.4.13). Genes: purD (Maq22A_c19890, A0A0C6FEK3), purD (VP06_10415, A0A0J6SRI6)
  5-phospho-beta-D-ribosylamine + glycine + ATP = N(1)-(5-phospho-beta-D-ribosyl)glycinamide + ADP + phosphate + H(+) [RHEA:17453]

Sub-pathway: N(2)-formyl-N(1)-(5-phospho-D-ribosyl)glycinamide from N(1)-(5-phospho-D-ribosyl)glycinamide (10-formyl THF route)
Step 1 of 1: phosphoribosylglycinamide formyltransferase 1 (EC 2.1.2.2). Genes: purN (Maq22A_c26285, A0A0C6FHU4), purN (VP06_02000, A0A0J6T5C0)
  N(1)-(5-phospho-beta-D-ribosyl)glycinamide + (6R)-10-formyltetrahydrofolate = N(2)-formyl-N(1)-(5-phospho-beta-D-ribosyl)glycinamide + (6S)-5,6,7,8-tetrahydrofolate + H(+) [RHEA:15053]

Sub-pathway: 5-amino-1-(5-phospho-D-ribosyl)imidazole from N(2)-formyl-N(1)-(5-phospho-D-ribosyl)glycinamide
Step 1 of 2: phosphoribosylformylglycinamidine synthase (EC 6.3.5.3). Genes: purL (Maq22A_c13085, A0A0C6EZZ2), purS (Maq22A_1p31030, A0A0C6FSR9), purS (VP06_19910, A0A0J6SDM2), purL (VP06_06285, A0A0J6ST05)
  N(2)-formyl-N(1)-(5-phospho-beta-D-ribosyl)glycinamide + L-glutamine + ATP + H2O = 2-formamido-N(1)-(5-O-phospho-beta-D-ribosyl)acetamidine + L-glutamate + ADP + phosphate + H(+) [RHEA:17129]
Step 1 of 2: phosphoribosylformylglycinamidine synthase (EC 6.3.5.3); glutaminase (EC 3.5.1.2). Genes: purL (Maq22A_1p31025, A0A0C6FJ42), purQ (VP06_19905, A0A0J6SCK1)
  N(2)-formyl-N(1)-(5-phospho-beta-D-ribosyl)glycinamide + L-glutamine + ATP + H2O = 2-formamido-N(1)-(5-O-phospho-beta-D-ribosyl)acetamidine + L-glutamate + ADP + phosphate + H(+) [RHEA:17129]
  L-glutamine + H2O = L-glutamate + NH4(+) [RHEA:15889]
Step 2 of 2: phosphoribosylformylglycinamidine cyclo-ligase (EC 6.3.3.1). Genes: purM (Maq22A_c26280, A0A0C6FLV2), purM (VP06_02005, A0A0J6T474)
  2-formamido-N(1)-(5-O-phospho-beta-D-ribosyl)acetamidine + ATP = 5-amino-1-(5-phospho-beta-D-ribosyl)imidazole + ADP + phosphate + H(+) [RHEA:23032]

Sub-pathway: 5-amino-1-(5-phospho-D-ribosyl)imidazole-4-carboxylate from 5-amino-1-(5-phospho-D-ribosyl)imidazole (N5-CAIR route)
Step 1 of 2: 5-(carboxyamino)imidazole ribonucleotide synthase (EC 6.3.4.18). Genes: purK (Maq22A_c14745, A0A0C6FT59)
  5-amino-1-(5-phospho-beta-D-ribosyl)imidazole + hydrogencarbonate + ATP = 5-carboxyamino-1-(5-phospho-D-ribosyl)imidazole + ADP + phosphate + 2 H(+) [RHEA:19317]
Step 2 of 2: 5-(carboxyamino)imidazole ribonucleotide mutase (EC 5.4.99.18). Genes: purE (Maq22A_c14750, A0A0C6F0M2)
  5-carboxyamino-1-(5-phospho-D-ribosyl)imidazole + H(+) = 5-amino-1-(5-phospho-D-ribosyl)imidazole-4-carboxylate [RHEA:13193]

Sub-pathway: 5-amino-1-(5-phospho-D-ribosyl)imidazole-4-carboxamide from 5-amino-1-(5-phospho-D-ribosyl)imidazole-4-carboxylate
Step 1 of 2: phosphoribosylaminoimidazolesuccinocarboxamide synthase (EC 6.3.2.6). Genes: purC (Maq22A_c27395, A0A0C6F6G1), purC (Maq22A_c16945, A0A0C6FMP5), purC (VP06_24555, A0A0J6S734), purC (VP06_17450, A0A0J6SGU7)
  5-amino-1-(5-phospho-D-ribosyl)imidazole-4-carboxylate + L-aspartate + ATP = (2S)-2-[5-amino-1-(5-phospho-beta-D-ribosyl)imidazole-4-carboxamido]succinate + ADP + phosphate + 2 H(+) [RHEA:22628]
Step 2 of 2: adenylosuccinate lyase (EC 4.3.2.2). Genes: purB (Maq22A_1p30715, A0A0C6FSL5), VP06_13010 (A0A0J6SP44)
  (2S)-2-[5-amino-1-(5-phospho-beta-D-ribosyl)imidazole-4-carboxamido]succinate = 5-amino-1-(5-phospho-beta-D-ribosyl)imidazole-4-carboxamide + fumarate [RHEA:23920]
  N(6)-(1,2-dicarboxyethyl)-AMP = fumarate + AMP [RHEA:16853]

Sub-pathway: formate from 10-formyl-5,6,7,8-tetrahydrofolate
Step 1 of 1: formyltetrahydrofolate deformylase (EC 3.5.1.10). Genes: purU (Maq22A_c18565, A0A0C6F2J2), purU (VP06_25360, A0A0J6S1T1), purU (VP06_22690, A0A0J6S8X9)
  (6R)-10-formyltetrahydrofolate + H2O = (6S)-5,6,7,8-tetrahydrofolate + formate + H(+) [RHEA:19833]
